Thiamine diphosphate biosynthesis in Pseudoduganella dura

Class: Cofactor biosynthesis. Proteins placed by automatic annotation (unreviewed entries).

Sub-pathway: thiamine phosphate from 4-amino-2-methyl-5-diphosphomethylpyrimidine and 4-methyl-5-(2-phosphoethyl)-thiazole
Step 1 of 1: thiamine phosphate synthase (EC 2.5.1.3). Genes: thiE (GJV26_09260, A0A6I3X8M3)
  2-[(2R,5Z)-2-carboxy-4-methylthiazol-5(2H)-ylidene]ethyl phosphate + 4-amino-2-methyl-5-(diphosphooxymethyl)pyrimidine + 2 H(+) = thiamine phosphate + CO2 + diphosphate [RHEA:47844]
  2-(2-carboxy-4-methylthiazol-5-yl)ethyl phosphate + 4-amino-2-methyl-5-(diphosphooxymethyl)pyrimidine + 2 H(+) = thiamine phosphate + CO2 + diphosphate [RHEA:47848]
  4-methyl-5-(2-phosphooxyethyl)-thiazole + 4-amino-2-methyl-5-(diphosphooxymethyl)pyrimidine + H(+) = thiamine phosphate + diphosphate [RHEA:22328]

Sub-pathway: thiamine diphosphate from thiamine phosphate
Step 1 of 1: thiamine-phosphate kinase (EC 2.7.4.16). Genes: thiL (GJV26_16590, A0A6I3XKA0)
  thiamine phosphate + ATP = thiamine diphosphate + ADP [RHEA:15913]

Not placed at a step:
Member: phosphomethylpyrimidine synthase (EC 4.1.99.17). Genes: thiC (GJV26_09280, A0A6I3XGA0)
  5-amino-1-(5-phospho-beta-D-ribosyl)imidazole + S-adenosyl-L-methionine = 4-amino-2-methyl-5-(phosphooxymethyl)pyrimidine + CO + 5'-deoxyadenosine + formate + L-methionine + 3 H(+) [RHEA:24840]
Member: thiazole synthase (EC 2.8.1.10). Genes: thiG (GJV26_09270, A0A6I3X744)
  [ThiS sulfur-carrier protein]-C-terminal-Gly-aminoethanethioate + 2-iminoacetate + 1-deoxy-D-xylulose 5-phosphate = [ThiS sulfur-carrier protein]-C-terminal Gly-Gly + 2-[(2R,5Z)-2-carboxy-4-methylthiazol-5(2H)-ylidene]ethyl phosphate + 2 H2O + H(+) [RHEA:26297]
Other members. Genes: GJV26_17785 (A0A6I3XFI0), GJV26_09265 (A0A6I3XJ70)
